Organism: Anthoceros agrestis
Source: MapMan bin assignment (PLAZA 5.0)

Genes assigned to this bin (2):
- AagrBONN_evm.TU.Sc2ySwM_228.3586
- AagrBONN_evm.TU.Sc2ySwM_117.1231

MapMan bin: Vesicle trafficking > post-Golgi trafficking > vesicle tethering > RAB5-RAB7-dependent pathway > MON1-CCZ1 RAB7 nucleotide exchange factor complex > component MON1/SAND
Identifier: 22.3.4.5.5.1
Parent bin: Vesicle trafficking > post-Golgi trafficking > vesicle tethering > RAB5-RAB7-dependent pathway > MON1-CCZ1 RAB7 nucleotide exchange factor complex
